Pathway: Polyketide sugar unit biosynthesis - Halotalea alkalilenta
KEGG pathway haa00523
Organism: Halotalea alkalilenta (Prokaryotes > Bacteria > other Gammaproteobacteria > Halotalea)
Genes are placed on KEGG's reference pathway by orthology. The organism may not use every step.
Class: Metabolism > Metabolism of terpenoids and polyketides

## dTDP-L-Rha biosynthesis, Glc-1P => dTDP-L-Rha (module M00793, complete in this genome)
Step 1: D-Glucose 1-phosphate => dTDP-glucose. dTTP + D-Glucose 1-phosphate <=> Diphosphate + dTDP-glucose (R02328, EC 2.7.7.24). Catalysed by glucose-1-phosphate thymidylyltransferase: A5892_16915.
Step 2: dTDP-glucose => dTDP-4-oxo-6-deoxy-D-glucose. dTDP-glucose <=> dTDP-4-oxo-6-deoxy-D-glucose + H2O (R06513, EC 4.2.1.46). Catalysed by dTDP-glucose 4,6-dehydratase: A5892_16920.
Step 3: dTDP-4-oxo-6-deoxy-D-glucose <=> dTDP-4-dehydro-beta-L-rhamnose (R06514, EC 5.1.3.13). Catalysed by dTDP-4-dehydrorhamnose 3,5-epimerase: A5892_16910.
Step 4: dTDP-4-dehydro-beta-L-rhamnose => dTDP-L-rhamnose. dTDP-L-rhamnose + NADP+ <=> dTDP-4-dehydro-beta-L-rhamnose + NADPH + H+ (R02777, EC 1.1.1.133). Catalysed by dTDP-4-dehydrorhamnose reductase: A5892_16905, A5892_19325.

## Compounds on the reference map, across all species
D-Glucose 1-phosphate; dTDP-4-dehydro-beta-L-rhamnose; dTDP-glucose; dTDP-6-deoxy-beta-L-talose; dTDP-L-rhamnose; dTDP-4-amino-4,6-dideoxy-D-glucose; dTDP-D-glucuronate; dTDP-3,4-dioxo-2,6-dideoxy-D-glucose; dTDP-D-fucose; dTDP-4-dimethylamino-4,6-dideoxy-5-C-methyl-D-allose; dTDP-4-oxo-5-C-methyl-L-rhamnose; dTDP-4-amino-4,6-dideoxy-5-C-methyl-D-allose; dTDP-4-oxo-6-deoxy-D-glucose; dTDP-3-oxo-6-deoxy-D-glucose; dTDP-3-oxo-4,6-dideoxy-D-glucose; dTDP-3-amino-3,4,6-trideoxy-D-glucose; dTDP-D-desosamine; dTDP-6-deoxy-D-allose; dTDP-3-methyl-4-oxo-2,6-dideoxy-L-allose; dTDP-L-mycarose; Maltol; dTDP-L-megosamine; dTDP-L-olivose; dTDP-L-oleandrose; dTDP-4-oxo-2,6-dideoxy-D-glucose; dTDP-3-amino-3,6-dideoxy-D-glucose; dTDP-4-oxo-6-deoxy-D-allose; dTDP-4-oxo-2,6-dideoxy-L-mannose; dTDP-4-oxo-2,6-dideoxy-D-allose; dTDP-D-mycaminose; dTDP-3-amino-2,3,6-trideoxy-4-keto-D-glucose; dTDP-5-dimethyl-L-lyxose; dTDP-3-oxo-2,6-dideoxy-D-glucose; dTDP-2,6-dideoxy-D-kanosamine; dTDP-D-angolosamine; dTDP-4-oxo-2,3,6-trideoxy-D-glucose; dTDP-4-amino-2,3,4,6-tetradeoxy-D-glucose; dTDP-D-forosamine; dTDP-3-methyl-4-oxo-2,6-dideoxy-D-glucose; dTDP-3-amino-3,6-dideoxy-alpha-D-galactopyranose; dTDP-3-dimethylamino-3,6-dideoxy-alpha-D-galactopyranose; dTDP-3-dehydro-6-deoxy-alpha-D-galactopyranose; dTDP-3-acetamido-3,6-dideoxy-alpha-D-galactopyranose; dTDP-alpha-D-fucofuranose; dTDP-3-O-methyl-4-oxo-2,6-dideoxy-L-mannose; dTDP-3-N,N-dimethylamino-2,3,6-trideoxy-4-keto-D-glucose; dTDP-3-N,N-dimethylamino-4-oxo-2,3,6-trideoxy-L-allose; dTDP-4-hydroxyamino-4,6-dideoxy-alpha-D-glucose; dTDP-4-deoxy-4-thio-alpha-D-digitoxose; dTDP-3-O-methyl-beta-L-rhamnose; dTDP-4-oxo-alpha-D-xylose; dTDP-4-oxo-2-deoxy-alpha-D-pentos-2-ene; dTDP-4-oxo-2-deoxy-beta-L-xylose; dTDP-4-amino-2,4-dideoxy-beta-L-xylose; dTDP-4-methylamino-2,4-dideoxy-beta-L-xylose; dTDP-4-ethylamino-3-O-methyl-2,4-dideoxy-L-threo-pentopyranose; dTDP-3-methyl-4-oxo-alpha-D-ribopyranose; dTDP-madurosamine

## Modules complete in this genome
dTDP-L-Rha biosynthesis, Glc-1P => dTDP-L-Rha (M00793)

## Related pathways
Novobiocin biosynthesis; Amino sugar and nucleotide sugar metabolism; Streptomycin biosynthesis
